O-Antigen repeat unit biosynthesis - Glutamicibacter mysorens
KEGG pathway gmy00542
Organism: Glutamicibacter mysorens (Prokaryotes > Bacteria > Actinomycetota > Glutamicibacter)
The steps and any description are KEGG's general ones. This genome's genes are matched to them by orthology.
Class: Metabolism > Glycan biosynthesis and metabolism

[Genes]
- XH9_02425: undecaprenyl/decaprenyl-phosphate alpha-N-acetylglucosaminyl 1-phosphate transferase [K02851; EC 2.7.8.33, 2.7.8.35]
